One subsystem of Path2Models BMID000000141058, a genome-scale metabolic model of Burkholderia glumae (strain BGR1): 2 reactions and 3 genes.
The model assigns no subsystems; reactions are grouped by the KEGG pathway of their KEGG reaction, so a group may be only a fragment of its pathway. Arrows are two-way because the pipeline did not curate directions.

1. R05506, EC 2.3.1.-, 2.3.1.16
   CoA + 3-oxo-3-phenylpropionyl-CoA <=> acetyl-CoA(4-) + benzoyl-CoA  (intracellular)
   Genes: bglu_1g30700
   KEGG R05506

2. R05440, EC 1.14.12.-
   H(+) + NADH(2-) + ethylbenzene + dioxygen <=> cis-1,2-dihydro-3-ethylcatechol + NAD(+)  (intracellular)
   Genes: bglu_2g18570 or bglu_2g20100
   KEGG R05440

Subsystem: Ethylbenzene degradation